MapMan bin: Redox homeostasis > glutathione-based redox regulation > glutathione degradation > oxoprolinase
Species: Saccharum spontaneum
Database: MapMan bin assignment (PLAZA 5.0)
Identifier: 10.3.2.2
Parent bin: Redox homeostasis > glutathione-based redox regulation > glutathione degradation

Genes assigned to this bin (5):
Sspon.01G0013070-1A, Sspon.01G0013070-2B, Sspon.01G0033120-1A, Sspon.01G0033120-2D, Sspon.01G0033130-1A
